# Sphingolipid metabolism - Dyella thiooxydans
KEGG pathway dtx00600
Organism: Dyella thiooxydans (Prokaryotes > Bacteria > other Gammaproteobacteria > Dyella)
Genes are placed on KEGG's reference pathway by orthology. The organism may not use every step.
Class: Metabolism > Lipid metabolism

[Reactions]
  Glucosylceramide => N-Acylsphingosine. Glucosylceramide + H2O <=> D-Glucose + N-Acylsphingosine (R01498, EC 3.2.1.45). Catalysed by glucosylceramidase: ATSB10_34740.
  Gangliotriaosylceramide-II3 sulfate => Lactosylceramide sulfate. Gangliotriaosylceramide-II3 sulfate + H2O <=> Lactosylceramide sulfate + N-Acetyl-D-galactosamine (R12963, EC 3.2.1.52). Catalysed by hexosaminidase: ATSB10_31420.
  Globoside => alpha-D-Galactosyl-(1->4)-beta-D-galactosyl-(1->4)-beta-D-glucosyl-(1<->1)-ceramide. alpha-D-Galactosyl-(1->4)-beta-D-galactosyl-(1->4)-beta-D-glucosyl-(1<->1)-ceramide + N-Acetyl-D-galactosamine <=> Globoside + H2O (R04184, EC 3.2.1.52). Catalysed by hexosaminidase: ATSB10_31420.
  N-Acetyl-D-galactosaminyl-(N-acetylneuraminyl)-D-galactosyl-D-glucosylceramide => GM3. N-Acetyl-D-galactosaminyl-(N-acetylneuraminyl)-D-galactosyl-D-glucosylceramide + H2O <=> GM3 + N-Acetyl-D-galactosamine (R04586, EC 3.2.1.52). Catalysed by hexosaminidase: ATSB10_31420.
  GA2 => Lactosylceramide. GA2 + H2O <=> Lactosylceramide + N-Acetyl-D-galactosamine (R03492, EC 3.2.1.52). Catalysed by hexosaminidase: ATSB10_31420.
  D-Glucosylsphingosine => Sphingosine. D-Glucosylsphingosine + H2O <=> D-Glucose + Sphingosine (R13178, EC 3.2.1.45). Catalysed by glucosylceramidase: ATSB10_34740.
